L-leucine degradation in Myotis davidii

Class: Amino-acid degradation. Proteins placed by automatic annotation (unreviewed entries).

Sub-pathway: (S)-3-hydroxy-3-methylglutaryl-CoA from 3-isovaleryl-CoA
Step 2 of 3: methylcrotonoyl-CoA carboxylase (EC 6.4.1.4). Genes: MDA_GLEAN10025770 (L5LYS3)
  3-methylbut-2-enoyl-CoA + hydrogencarbonate + ATP = 3-methyl-(2E)-glutaconyl-CoA + ADP + phosphate + H(+) [RHEA:13589]
